Pyruvate fermentation in Blautia pseudococcoides

Class: Fermentation. Proteins placed by automatic annotation (unreviewed entries).

Sub-pathway: formate from pyruvate
Step 1 of 1: formate C-acetyltransferase (EC 2.3.1.54). Genes: A4V09_09095 (A0A1C7IAG7), A4V09_09055 (A0A1C7IBL4)
  formate + acetyl-CoA = pyruvate + CoA [RHEA:11844]
